Pathway: Carbapenem biosynthesis - Rathayibacter tritici
KEGG pathway rtn00332
Organism: Rathayibacter tritici (Prokaryotes > Bacteria > Actinomycetota > Rathayibacter)
The steps and any description are KEGG's general ones. This genome's genes are matched to them by orthology.
Only part of this genome's gene assignments is listed here.
Class: Metabolism > Biosynthesis of other secondary metabolites

Reactions:
* L-Glutamate => L-Glutamyl 5-phosphate. ATP + L-Glutamate <=> ADP + L-Glutamyl 5-phosphate (R00239, EC 2.7.2.11). Catalysed by glutamate 5-kinase: A6122_1289.
